iron reduction and absorption

Organism: Beta vulgaris subsp. vulgaris
Source: SugarbeetCyc enzyme list, placed on PMN pathways by enzyme name (computationally predicted pathway/genome database)

Identifier: PWY-5934
Synonyms: Fe(III)-reduction; Fe(II) transport; Fe(III)-chelation and Fe(II) transport; strategy I iron uptake
Pathway class: Iron Metabolism
Evidence in the reference record: experimental
References: PMID 10067892, 11389759, 12084823

Summary (from the reference record of this pathway):
Iron deficiency effects all aspects of plant development especially photosynthesis, respiration, and growth processes. Though abundant in soil iron is frequently in an insoluble form and consequently plants have evolved several tightly regulated strategies to absorb this vital micronutrient. Chelation of Fe3+ by secreted molecules from the plant roots is one such strategy [PMID 17449639]. Under low Fe conditions an iron chelate reductase is induced wich reduce the Fe3+ to Fe2+. This is then taken into the plant by Fe-regulated transporters in the roots, this mechanism is wide spread in non graminaceous plants.

Reactions in order:
1. 2 siderophore-bound Fe(III) + NADH => 2 siderophore-bound Fe(II) + NAD+ + H+ (EC 1.16.1.7; FERRIC-CHELATE-REDUCTASE-RXN)
   enzyme: ferric-chelate reductase (NADH), encoded by BV1_004230_GAJK, BV3_053570_SGIO, BV5_118060_TTQX, BV6_146120_WNHU
2. a siderophore-bound Fe(II) + H+ => a siderophore + Fe2+ (RXN-14960; spontaneous)
3. 2 Fe2+ [out] => 2 Fe2+ [in] (TRANS-RXN-171; location: extracellular space to cytosol)
   enzyme: iron regulated transporter, encoded by BV8_183310_FUWJ

Genes (5): BV1_004230_GAJK, BV3_053570_SGIO, BV5_118060_TTQX, BV6_146120_WNHU, BV8_183310_FUWJ
